Citric Acid Cycle in Pannonibacter phragmitetus 31801
Subsystem of EMBL GEMs Pannonibacter phragmitetus 31801, a genome-scale metabolic model of Pannonibacter phragmitetus 31801. It holds 9 reactions and 14 genes.
The model file names no subsystems; reactions are grouped by the subsystem or pathway that their identifiers have in BiGG, VMH, KEGG or MetaCyc, so a group may be only a fragment of its pathway.

- CoA + S Succinyldihydrolipoamide → Succinyl-CoA + Dihydrolipoamide in the cytosol. Oxoglutarate dehydrogenase (dihydrolipoamide S-succinyltransferase) (EC 2.3.1.61), encoded by WP_058898300.1.
- ATP + CoA + Succinate ⇌ ADP + Phosphate + Succinyl-CoA in the cytosol. Succinyl-CoA synthetase (ADP-forming) (EC 6.2.1.5), encoded by WP_019963709.1 and WP_058898299.1.
- Fumarate + H2O ⇌ L-Malate in the cytosol. Fumarase (EC 4.2.1.2), encoded by WP_050472089.1 or WP_058900650.1.
- L-Malate + NAD+ ⇌ H+ + NADH + Oxaloacetate in the cytosol. Malate dehydrogenase (EC 1.1.1.37), encoded by WP_058898298.1 or WP_058899462.1.
- Acetyl-CoA + H2O + Oxaloacetate → Citrate + CoA + H+ in the cytosol. Citrate synthase (EC 2.3.3.3), encoded by WP_058898706.1 or WP_058899710.1 or WP_058900640.1.
- Citrate ⇌ Isocitrate in the cytosol. Aconitase (EC 4.2.1.3), encoded by WP_058898482.1 or WP_058900594.1.
- Cis-Aconitate + H2O ⇌ Isocitrate in the cytosol. Aconitase (half-reaction B, Isocitrate hydro-lyase) (EC 4.2.1.3), encoded by WP_058898482.1 or WP_058900594.1.
- Isocitrate + NADP+ ⇌ 2-Oxoglutarate + CO2 + NADPH in the cytosol. Isocitrate dehydrogenase (NADP) (EC 1.1.1.42), encoded by WP_058899443.1 or WP_058899447.1.
- Citrate ⇌ Cis-Aconitate + H2O in the cytosol. Aconitase (half-reaction A, Citrate hydro-lyase) (EC 4.2.1.3), encoded by WP_058898482.1 or WP_058900594.1.